AGORA2 Desulfovibrio desulfuricans subsp aestuarii DSM 17919 ATCC 29578: Exchange/demand reaction
Organism: Desulfovibrio desulfuricans subsp aestuarii DSM 17919 ATCC 29578
148 reactions and 100 genes.

- ATP + H2O -> ADP + H+ + phosphate in the cytosol. Demand for ATP, Cytosolic, no gene assigned. MetaNetX MNXR892.
- -> DNA replication in the cytosol. DNA replication, encoded by unknown genes and F461_RS0113320 and F461_RS0110535 and F461_RS0111020 and unknown gene and F461_RS0110525 and F461_RS0112285 and unknown genes and F461_RS0105735 and (F461_RS0110520 or F461_RS0110770) and F461_RS0113895 and unknown genes and F461_RS0111105 and F461_RS0110530 and F461_RS0110325 and F461_RS0109485 and F461_RS0110190.
- -> Protein biosynthesis in the cytosol. Protein biosynthesis, encoded by F461_RS0112055 and F461_RS0104430 and F461_RS0101285 and F461_RS0113425 and F461_RS0106355 and F461_RS0112030 and F461_RS0109430 and F461_RS0112060 and F461_RS0111220 and unknown gene and F461_RS0112095 and F461_RS0104025 and F461_RS0113435 and F461_RS0108010 and F461_RS0112035 and F461_RS0113430 and F461_RS0112125 and F461_RS0113565 and F461_RS0112020 and F461_RS0112120 and F461_RS0113305 and F461_RS0108985 and F461_RS0106525 and F461_RS0106545 and F461_RS0112045 and F461_RS0112130 and F461_RS19085 and F461_RS0112110 and F461_RS0112100 and F461_RS0110415 and F461_RS0103155 and F461_RS0108005 and F461_RS0112150 and F461_RS0103495 and F461_RS0112165 and F461_RS0111300 and F461_RS0102050 and F461_RS0112075 and F461_RS0103075 and F461_RS0112040 and F461_RS0107780 and F461_RS0112050 and F461_RS0103740 and F461_RS0107935 and F461_RS0112065 and F461_RS0111290 and F461_RS0110875 and F461_RS0102650 and F461_RS0104020 and F461_RS0112080 and F461_RS0109425 and F461_RS0103140 and F461_RS0112155 and F461_RS0101980 and F461_RS0103150 and F461_RS0113780 and F461_RS0103470 and F461_RS0112115 and F461_RS0103500 and F461_RS0101280 and F461_RS0110550 and F461_RS0112070 and F461_RS0112085 and F461_RS0103340 and F461_RS17460 and F461_RS0108015 and F461_RS0112090 and F461_RS0103165 and F461_RS0109665 and F461_RS0103345 and F461_RS0111830 and F461_RS0113455 and F461_RS0112145 and F461_RS0103160 and F461_RS0112015 and F461_RS0101275 and F461_RS0112105.
- -> RNA transcription in the cytosol. RNA transcription, encoded by F461_RS0115845 and unknown gene and F461_RS0108025 and F461_RS0113325 and F461_RS0112160 and F461_RS0114150 and F461_RS0108030 and unknown gene and F461_RS0106540 and F461_RS18415 and F461_RS0101970 and unknown gene and F461_RS0108960.
Boundary reactions, cytosol, leaves the system: 4-Hydroxy-benzyl alcohol; 5-Methylthio-D-ribose; S-Adenosyl-4-methylthio-2-oxobutanoate; glycolaldehyde; Sodium; Biotin; 5-Deoxyadenosine; KDO(2)-lipid IV(A) with laurate; [ThiS protein].
Boundary reactions, extracellular space, both ways: 1,5-Diaminopentane; L-dopa; 4-Aminobenzoate; 4-hydroxybenzoate; 7-Aminoclonazepam; Acetate; Acetaldehyde; N-acetyl-D-glucosamine; Adenine; Adenosylcobalamin; 2-Oxoglutarate; L-alanine; L-alanyl-L-aspartate; L-alanyl-L-glutamine; L-alanyl-L-glutamate; L-alanylglycine; L-alanyl-L-histidine; L-alanyl-L-leucine; L-alanyl-L-threonine; 7-Amino Nitrozepam; Arbutin; L-aspartate; Biotin; calcium(2+); Cob(I)alamin; Cob(II)alamin; Cadmium; L-cysteinylglycine; Chloramphenicol; Choline; Chloride; Carbon dioxide; Co2+; Cu2+; L-cysteine; Clonazepam; Gemcitabine; 2,2-Difluorodeoxyuridine; Dopamine; 2-deoxy-D-ribose; Ethanol; Fe2+; Fe3+; Folate; Formate; D-Fructose; Fumarate; galactitol; D-Glucosamine; glycolaldehyde; D-glucose; L-glutamine; L-glutamate; Glycine; Glycyl-L-asparagine; Glycyl-L-aspartate; glycine betaine; Glycerol; Glycerol 3-phosphate; Gly-Cys; Glycyl-L-glutamine; Glycyl-L-glutamate; Glycylleucine; Glycyl-L-methionine; Glycylphenylalanine; Glycylproline; Glycyl-L-tyrosine; proton; Hydrogen; Water; Hydrogen sulfide; Hexadecanoate (n-C16:0); Hg2+; Hypoxanthine; L-isoleucine; Indole; potassium; L-lactate; L-leucine; L-lysine; L-malate; Maltose; D-Mannose; methanol; L-methionine; L-methionyl-L-alanine; magnesium; Mn2+; D-Mannitol; Sodium; Nitrosochloramphenicol; Ammonium; NMN; Nitrite; Nitrate; Nitrazepam, Benzalin, Neozepam; O2; octadecanoate (n-C18:0); Lead; p-Cresol; L-phenylalanine; Protoheme; Phenol; hydrogenphosphate; Pimelate; (R)-Pantothenate; Diphosphate; L-proline; Pyruvate; Ubiquinone-8; R406; R788 (Fostamatinib); D-ribose; Riboflavin; Salicin; D-glucitol; L-serine; Siroheme; sulfate; Spermidine; Succinate; Sucrose; trimethylamine; Trehalose; L-tryptophan; thiosulfate(2-); tetradecanoate (n-C14:0); L-tyrosine; uracil; L-valine; Zinc.
Boundary reactions, cytosol, both ways: Produced biomass; Peptidoglycan polymer (n-1 subunits); Sulfur; Thiocarboxy-[ThiS protein].

Genes: F461_RS0113320, F461_RS0110535, F461_RS0111020, F461_RS0110525, F461_RS0112285, F461_RS0105735, F461_RS0110520, F461_RS0110770, F461_RS0113895, F461_RS0111105, F461_RS0110530, F461_RS0110325, F461_RS0109485, F461_RS0110190, F461_RS0112055, F461_RS0104430, F461_RS0101285, F461_RS0113425, F461_RS0106355, F461_RS0112030, F461_RS0109430, F461_RS0112060, F461_RS0111220, F461_RS0112095, F461_RS0104025, F461_RS0113435, F461_RS0108010, F461_RS0112035, F461_RS0113430, F461_RS0112125, F461_RS0113565, F461_RS0112020, F461_RS0112120, F461_RS0113305, F461_RS0108985, F461_RS0106525, F461_RS0106545, F461_RS0112045, F461_RS0112130, F461_RS19085, F461_RS0112110, F461_RS0112100, F461_RS0110415, F461_RS0103155, F461_RS0108005, F461_RS0112150, F461_RS0103495, F461_RS0112165, F461_RS0111300, F461_RS0102050, F461_RS0112075, F461_RS0103075, F461_RS0112040, F461_RS0107780, F461_RS0112050, F461_RS0103740, F461_RS0107935, F461_RS0112065, F461_RS0111290, F461_RS0110875, F461_RS0102650, F461_RS0104020, F461_RS0112080, F461_RS0109425, F461_RS0103140, F461_RS0112155, F461_RS0101980, F461_RS0103150, F461_RS0113780, F461_RS0103470, F461_RS0112115, F461_RS0103500, F461_RS0101280, F461_RS0110550, F461_RS0112070, F461_RS0112085, F461_RS0103340, F461_RS17460, F461_RS0108015, F461_RS0112090, F461_RS0103165, F461_RS0109665, F461_RS0103345, F461_RS0111830, F461_RS0113455, F461_RS0112145, F461_RS0103160, F461_RS0112015, F461_RS0101275, F461_RS0112105, F461_RS0115845, F461_RS0108025, F461_RS0113325, F461_RS0112160, F461_RS0114150, F461_RS0108030, F461_RS0106540, F461_RS18415, F461_RS0101970, F461_RS0108960